Tricarboxylic acid cycle in Pseudarcicella hirudinis

Class: Carbohydrate metabolism. Proteins placed by automatic annotation (unreviewed entries).

Sub-pathway: (S)-malate from fumarate
Step 1 of 1: fumarate hydratase (EC 4.2.1.2). Genes: fumC (SAMN04515674_104360, A0A1I5S1N0)
  (S)-malate = fumarate + H2O [RHEA:12460]

Sub-pathway: oxaloacetate from (S)-malate (quinone route)
Step 1 of 1: malate dehydrogenase (quinone) (EC 1.1.5.4). Genes: mqo (SAMN04515674_11126, A0A1I5W7D7)
  (S)-malate + a quinone = a quinol + oxaloacetate [RHEA:46012]

Sub-pathway: isocitrate from oxaloacetate
Step 1 of 2: citrate synthase (unknown stereospecificity) (EC 2.3.3.16); citrate (Si)-synthase (EC 2.3.3.1). Genes: SAMN04515674_104323 (A0A1I5RZK7)
  oxaloacetate + acetyl-CoA + H2O = citrate + CoA + H(+) [RHEA:16845]
Step 2 of 2: aconitate hydratase (EC 4.2.1.3). Genes: SAMN04515674_10847 (A0A1I5USZ1)
  citrate = D-threo-isocitrate [RHEA:10336]

Sub-pathway: succinate from succinyl-CoA (ligase route)
Step 1 of 1: succinate--CoA ligase (ADP-forming) (EC 6.2.1.5); succinate--CoA ligase (GDP-forming) (EC 6.2.1.4). Genes: sucD (SAMN04515674_110164, A0A1I5W1G4), sucC (SAMN04515674_1119, A0A1I5W6B4)
  succinate + ATP + CoA = succinyl-CoA + ADP + phosphate [RHEA:17661]
  GTP + succinate + CoA = succinyl-CoA + GDP + phosphate [RHEA:22120]
